Murein Biosynthesis in Glycomyces sambucus CGMCC 4 3147
Subsystem of EMBL GEMs Glycomyces sambucus CGMCC 4 3147, a genome-scale metabolic model of Glycomyces sambucus CGMCC 4 3147. It holds 11 reactions and 7 genes.
The model file names no subsystems; reactions are grouped by the subsystem or pathway that their identifiers have in BiGG, VMH, KEGG or MetaCyc, so a group may be only a fragment of its pathway.

1. N-Acetylneuraminate pyruvate-lyase, EC 2.5.1.56
   N-Acetyl-D-mannosamine + H2O + Phosphoenolpyruvate => N-Acetylneuraminate + Phosphate  (cytosol)

2. Murein D,D-carboxypeptidase (murein5p3p) (periplasm), EC 3.4.16.4
   H2O + Two linked disacharide pentapeptide and tripeptide murein units (uncrosslinked, middle of chain) => D-Alanine + Two linked disacharide tetrapeptide and tripeptide murein units (uncrosslinked, middle of chain)  (periplasm)
   Genes: WP_091049353.1

3. Murein polymerizing transglycosylase
   2 Undecaprenyl-diphospho-N-acetylmuramoyl-(N-acetylglucosamine)-L-ala-D-glu-meso-2,6-diaminopimeloyl-D-ala-D-ala [cytosol] => 2 H+ [cytosol] + 2 Undecaprenyl diphosphate [cytosol] + Two linked disacharide pentapeptide murein units (uncrosslinked, middle of chain) [periplasm]
   Genes: WP_091051114.1 or WP_091052567.1 or WP_091053755.1 or WP_091053967.1 or (WP_091041750.1 and WP_091052567.1)

4. Murein crosslinking transpeptidase 1A:(A2pm->D-ala) (periplasm)
   Two linked disacharide pentapeptide murein units (uncrosslinked, middle of chain) => D-Alanine + Two disacharide linked murein units, pentapeptide crosslinked tetrapeptide (A2pm->D-ala) (middle of chain)  (periplasm)
   Genes: WP_091048889.1 or WP_091052567.1

5. Murein D,D-carboxypeptidase (murein5px4p) (periplasm), EC 3.4.16.4
   H2O + Two disacharide linked murein units, pentapeptide crosslinked tetrapeptide (A2pm->D-ala) (middle of chain) => D-Alanine + Two disacharide linked murein units, tetrapeptide corsslinked tetrapeptide (A2pm->D-ala) (middle of chain)  (periplasm)
   Genes: WP_091049353.1

6. Murein crosslinking transpeptidase 1B:(A2pm->A2pm) (periplasm)
   Two linked disacharide pentapeptide murein units (uncrosslinked, middle of chain) => D-Alanyl-D-alanine + Two disacharide linked murein units, pentapeptide corsslinked tripeptide (A2pm->A2pm) (middle of chain)  (periplasm)
   Genes: WP_091048889.1 or WP_091052567.1

7. Murein D,D-carboxypeptidase (murein5p5p) (periplasm), EC 3.4.16.4
   H2O + Two linked disacharide pentapeptide murein units (uncrosslinked, middle of chain) => D-Alanine + Two linked disacharide pentapeptide and tetrapeptide murein units (uncrosslinked, middle of chain)  (periplasm)
   Genes: WP_091049353.1

8. Murein D,D-carboxypeptidase (murein5p4p) (periplasm), EC 3.4.16.4
   H2O + Two linked disacharide pentapeptide and tetrapeptide murein units (uncrosslinked, middle of chain) => D-Alanine + Two linked disacharide tetrapeptide murein units (uncrosslinked, middle of chain)  (periplasm)
   Genes: WP_091049353.1

9. Murein polymerizing transglycosylase 2 (three linked units)
   Undecaprenyl-diphospho-N-acetylmuramoyl-(N-acetylglucosamine)-L-ala-D-glu-meso-2,6-diaminopimeloyl-D-ala-D-ala [cytosol] + Two linked disacharide pentapeptide murein units (uncrosslinked, middle of chain) [periplasm] => H+ [cytosol] + Undecaprenyl diphosphate [cytosol] + Three linked disacharide pentapeptide murein units (uncrosslinked, middle of chain) [periplasm]
   Genes: WP_091052567.1 or (WP_091041750.1 and WP_091052567.1)

10. Murein crosslinking transpeptidase 1A:(A2pm->D-ala) (periplasm)
   Three linked disacharide pentapeptide murein units (uncrosslinked, middle of chain) => 2 D-Alanine + Three disacharide linked murein units (pentapeptide crosslinked tetrapeptide (A2pm->D-ala) tetrapeptide corsslinked tetrapeptide (A2pm->D-ala)) (middle of chain)  (periplasm)
   Genes: WP_091048889.1 or WP_091052567.1

11. Murein D,D-carboxypeptidase (murein5px4px4p) (periplasm), EC 3.4.16.4
   H2O + Three disacharide linked murein units (pentapeptide crosslinked tetrapeptide (A2pm->D-ala) tetrapeptide corsslinked tetrapeptide (A2pm->D-ala)) (middle of chain) => D-Alanine + Three disacharide linked murein units (tetrapeptide crosslinked tetrapeptide (A2pm->D-ala) & tetrapeptide corsslinked tetrapeptide (A2pm->D-ala)) (middle of chain)  (periplasm)
   Genes: WP_091049353.1

Genes: WP_091048889.1, WP_091052567.1, WP_091049353.1, WP_091051114.1, WP_091053755.1, WP_091053967.1, WP_091041750.1